A KEGG organism pathway
Organism: Lucilia cuprina (Australian sheep blowfly) (Eukaryotes > Animals > Insects > Diptera)
Genes are placed on KEGG's reference pathway by orthology. The organism may not use every step.
Only part of this genome's gene assignments is listed here.

[Reaction sequence 1]
1) L-Glutamate => 4-Aminobutanoate. L-Glutamate <=> 4-Aminobutanoate + CO2 (R00261, EC 4.1.1.15). Catalysed by glutamate decarboxylase: Gad1 (111683310).
2) 4-Aminobutanoate <=> Succinate semialdehyde. 4-Aminobutanoate + 2-Oxoglutarate <=> Succinate semialdehyde + L-Glutamate (R01648, EC 2.6.1.19). Catalysed by 4-aminobutyrate aminotransferase / (S)-3-amino-2-methylpropionate transaminase: Gabat (111684398).
3) Succinate semialdehyde => Succinate. Succinate semialdehyde + NAD+ + H2O <=> Succinate + NADH + H+ (R00713, EC 1.2.1.24). Catalysed by succinate-semialdehyde dehydrogenase: Ssadh (111690509).

[Reaction sequence 2 (genes listed for only part of it)]
1) Acetyl-CoA <=> Acetoacetyl-CoA. 2 Acetyl-CoA <=> CoA + Acetoacetyl-CoA (R00238, EC 2.3.1.9). Catalysed by acetyl-CoA C-acetyltransferase: Acat1 (111674880), 111682724, Acat2 (111685699).
2) Acetoacetyl-CoA + Acetyl-CoA => (S)-3-Hydroxy-3-methylglutaryl-CoA. (S)-3-Hydroxy-3-methylglutaryl-CoA + CoA <=> Acetyl-CoA + H2O + Acetoacetyl-CoA (R01978, EC 2.3.3.10). Catalysed by hydroxymethylglutaryl-CoA synthase: 111683369.
3) (S)-3-Hydroxy-3-methylglutaryl-CoA => Acetoacetate + Acetyl-CoA. (S)-3-Hydroxy-3-methylglutaryl-CoA <=> Acetyl-CoA + Acetoacetate (R01360, EC 4.1.3.4). Catalysed by hydroxymethylglutaryl-CoA lyase: 111676623.
4) Acetoacetate <=> (R)-3-Hydroxybutanoate. (R)-3-Hydroxybutanoate + NAD+ <=> Acetoacetate + NADH + H+ (R01361, EC 1.1.1.30). Catalysed by 3-hydroxybutyrate dehydrogenase: sro (111676104), 111681155.
5) From the product of step 3: Acetoacetate => Acetone. Reaction R01366.

[Further reactions]
- Acetoacetate <=> Acetoacetyl-CoA. Succinyl-CoA + Acetoacetate <=> Succinate + Acetoacetyl-CoA (R00410, EC 2.8.3.5). Catalysed by 3-oxoacid CoA-transferase: 111687915, 111690851.
- Butanoyl-CoA => Crotonoyl-CoA. Butanoyl-CoA + FAD <=> FADH2 + Crotonoyl-CoA (R01175, EC 1.3.8.1). Catalysed by butyryl-CoA dehydrogenase: Arc42 (111681801).
- Crotonoyl-CoA <=> (S)-3-Hydroxybutanoyl-CoA. (S)-3-Hydroxybutanoyl-CoA <=> Crotonoyl-CoA + H2O (R03026, EC 4.2.1.17). Catalysed by enoyl-CoA hydratase: 111680300, 111680306; enoyl-CoA hydratase / long-chain 3-hydroxyacyl-CoA dehydrogenase: Mtpalpha (111679665).
- 2-Oxoglutarate => 2-Hydroxyglutarate. 2-Hydroxyglutarate + FAD <=> 2-Oxoglutarate + FADH2 (R03534, EC 1.1.99.2). Catalysed by 2-hydroxyglutarate dehydrogenase: L2HGDH (111679528).

This pathway is Butanoate metabolism - Lucilia cuprina (Australian sheep blowfly).
KEGG pathway lcq00650
Class: Metabolism > Carbohydrate metabolism

[Modules complete in this genome]
- GABA (gamma-Aminobutyrate) shunt (M00027)
